Vitamin B12 metabolism in Paeniclostridium sordellii R26833
Subsystem of AGORA2 Paeniclostridium sordellii R26833, a genome-scale metabolic model of Paeniclostridium sordellii R26833, version 2.01. It holds 23 reactions and 12 genes.
Reactions are grouped by the subsystem they have in other AGORA2 strains.

1. adenosylcobyric acid synthase (glutamine-hydrolysing), EC 6.3.5.10
   Adenosyl cobyrinate diamide + 4 ATP + 4 L-glutamine + 4 H2O => adenosyl-cobyric acid + 4 ADP + 4 L-glutamate + 4 H+ + 4 phosphate  (cytoplasm)
   Genes: Paeniclostridium_sordellii_R26833__.RAST.CDS.1106
   MetaNetX MNXR81554

2. adenosylcobinamide-phosphate synthase, EC 6.3.1.10
   adenosyl-cobyric acid + 1-Aminopropan-2-ol + ATP => Adenosyl cobinamide + ADP + H+ + phosphate  (cytoplasm)
   Genes: Paeniclostridium_sordellii_R26833__.RAST.CDS.1104
   MetaNetX MNXR81553

3. Adenosyl cobinamide kinase, EC 2.7.1.156
   Adenosyl cobinamide + ATP => Adenosyl cobinamide phosphate + ADP + H+  (cytoplasm)
   Genes: Paeniclostridium_sordellii_R26833__.RAST.CDS.1109
   MetaNetX MNXR81559

4. Adenosyl cobinamide phosphate guanyltransferase, EC 2.7.1.156
   Adenosyl cobinamide phosphate + GTP + H+ => Adenosine-GDP-cobinamide + Diphosphate  (cytoplasm)
   Genes: Paeniclostridium_sordellii_R26833__.RAST.CDS.1109
   MetaNetX MNXR356

5. Adenosylcobalamin 5-phosphate synthase, EC 3.1.3.73
   Adenosine-GDP-cobinamide + N1-(alpha-D-ribosyl)-5,6-dimethylbenzimidazole => Adenosylcobalamin + GMP + H+  (cytoplasm)
   Genes: Paeniclostridium_sordellii_R26833__.RAST.CDS.1108
   MetaNetX MNXR81563

6. Adenosyl cobinamide kinase (GTP), EC 2.7.1.156
   Adenosyl cobinamide + GTP => Adenosyl cobinamide phosphate + GDP + H+  (cytoplasm)
   Genes: Paeniclostridium_sordellii_R26833__.RAST.CDS.1109
   MetaNetX MNXR85460

7. Cobinamide adenyltransferase, EC 2.5.1.17
   ATP + Cobinamide + H+ <=> Adenosyl cobinamide + triphosphate(5-)  (cytoplasm)
   MetaNetX MNXR81868

8. adenosylcobinamide-phosphate synthase, EC 6.3.1.10
   adenosyl-cobyric acid + D-1-Aminopropan-2-ol O-phosphate + ATP => Adenosyl cobinamide phosphate + ADP + H+ + phosphate  (cytoplasm)
   Genes: Paeniclostridium_sordellii_R26833__.RAST.CDS.1104
   MetaNetX MNXR469

9. precorrin-8X methylmutase, EC 5.4.1.2
   cobalt-precorrin 8 <=> Cobyrinate  (cytoplasm)
   Genes: Paeniclostridium_sordellii_R26833__.RAST.CDS.1101
   MetaNetX MNXR82041

10. Oxygen Independent coproporphyrinogen-III oxidase, EC 1.3.99.22
   2 S-Adenosyl-L-methionine + Coproporphyrinogen III => 2 CO2 + 2 5-Deoxyadenosine + 2 L-methionine + Protoporphyrinogen IX  (cytoplasm)
   MetaNetX MNXR1273

11. precorrin-3B C17-methyltransferase, EC 2.1.1.131
   S-Adenosyl-L-methionine + Precorrin 3B => S-Adenosyl-L-homocysteine + 3 H+ + Precorrin 4  (cytoplasm)
   Genes: Paeniclostridium_sordellii_R26833__.RAST.CDS.1095
   MetaNetX MNXR4114

12. S adenosyl L methionine precorrin 1 C methyltransferase
   S-Adenosyl-L-methionine + Precorrin 1 <=> S-Adenosyl-L-homocysteine + dihydrosirohydrochlorin  (cytoplasm)
   Genes: Paeniclostridium_sordellii_R26833__.RAST.CDS.1089
   MetaNetX MNXR6043

13. S adenosyl L methionine uroporphyrinogen III C methyltransferase
   S-Adenosyl-L-methionine + Uroporphyrinogen III <=> S-Adenosyl-L-homocysteine + H+ + Precorrin 1  (cytoplasm)
   Genes: Paeniclostridium_sordellii_R26833__.RAST.CDS.1089
   MetaNetX MNXR5475

14. precorrin-2 C20-methyltransferase, EC 2.1.1.130
   S-Adenosyl-L-methionine + dihydrosirohydrochlorin => S-Adenosyl-L-homocysteine + H+ + Precorrin 3 A  (cytoplasm)
   Genes: Paeniclostridium_sordellii_R26833__.RAST.CDS.1092
   MetaNetX MNXR4115

15. precorrin-4 C11-methyltransferase, EC 2.1.1.133
   S-Adenosyl-L-methionine + Precorrin 4 => S-Adenosyl-L-homocysteine + H+ + Precorrin 5  (cytoplasm)
   Genes: Paeniclostridium_sordellii_R26833__.RAST.CDS.1097
   MetaNetX MNXR4113

16. precorrin-8X methylmutase, EC 5.4.1.2
   H+ + Precorrin 8 => Hydrogenobyrinate  (cytoplasm)
   Genes: Paeniclostridium_sordellii_R26833__.RAST.CDS.1101
   MetaNetX MNXR83577

17. alpha-ribazole 5-phosphate phosphatase, EC 3.1.3.-
   N1-(5-Phospho-alpha-D-ribosyl)-5,6-dimethylbenzimidazole + H2O => phosphate + N1-(alpha-D-ribosyl)-5,6-dimethylbenzimidazole  (cytoplasm)
   Genes: Paeniclostridium_sordellii_R26833__.RAST.CDS.1107
   MetaNetX MNXR4671

18. sirohydrochlorin cobaltochelatase, irreversible, EC 4.99.1.3
   Co2+ + sirohydrochlorin => cobalt-precorrin 2 + H+  (cytoplasm)
   Genes: Paeniclostridium_sordellii_R26833__.RAST.CDS.1093
   MetaNetX MNXR85382

19. precorrin-2 C20-methyltransferase, EC 2.1.1.130
   S-Adenosyl-L-methionine + cobalt-precorrin 2 => S-Adenosyl-L-homocysteine + cobalt-precorrin 3 + H+  (cytoplasm)
   Genes: Paeniclostridium_sordellii_R26833__.RAST.CDS.1092
   MetaNetX MNXR82029

20. precorrin-3B C17-methyltransferase, EC 2.1.1.131
   S-Adenosyl-L-methionine + cobalt-precorrin 3 => S-Adenosyl-L-homocysteine + cobalt-precorrin 4  (cytoplasm)
   Genes: Paeniclostridium_sordellii_R26833__.RAST.CDS.1095
   MetaNetX MNXR68567

21. precorrin-4 C11-methyltransferase, EC 2.1.1.133
   S-Adenosyl-L-methionine + cobalt-precorrin 4 => S-Adenosyl-L-homocysteine + cobalt-precorrin 5 + H+  (cytoplasm)
   Genes: Paeniclostridium_sordellii_R26833__.RAST.CDS.1097
   MetaNetX MNXR68568

22. sirohydrochlorin ferrochelatase, EC 2.1.1.107, 1.3.1.76, 4.99.1.4
   Fe2+ + sirohydrochlorin => 3 H+ + Siroheme  (cytoplasm)
   Genes: Paeniclostridium_sordellii_R26833__.RAST.CDS.1093
   MetaNetX MNXR69900

23. threonine-phosphate decarboxylase, EC 4.1.1.81
   H+ + L-Threonine O-3-phosphate => D-1-Aminopropan-2-ol O-phosphate + CO2  (cytoplasm)
   Genes: Paeniclostridium_sordellii_R26833__.RAST.CDS.1103
   MetaNetX MNXR5061